# Biosynthesis of various plant secondary metabolites - Spirosoma radiotolerans
KEGG pathway srd00999
Organism: Spirosoma radiotolerans (Prokaryotes > Bacteria > Bacteroidota > Spirosoma)
Genes are placed on KEGG's reference pathway by orthology. The organism may not use every step.
Only part of this genome's gene assignments is listed here.
Class: Metabolism > Biosynthesis of other secondary metabolites

Reactions
* L-Methionine => S-Adenosyl-L-methionine. Orthophosphate + Diphosphate + S-Adenosyl-L-methionine <=> ATP + L-Methionine + H2O (R00177, EC 2.5.1.6). Catalysed by S-adenosylmethionine synthetase: SD10_05630.
* cis-beta-D-Glucosyl-2-hydroxycinnamate => cis-2-Hydroxycinnamate. cis-beta-D-Glucosyl-2-hydroxycinnamate + H2O <=> cis-2-Hydroxycinnamate + D-Glucose (R04998, EC 3.2.1.21). Catalysed by beta-glucosidase: SD10_15865; beta-glucosidase: SD10_12825.
